# Treponema pallidum MD06B

Carbohydrate-active enzymes of this genome, by CAZy family (locus or protein name [GenBank protein]).
Taxonomy ID: 160
Lineage: cellular organisms; Bacteria; Pseudomonadati; Spirochaetota; Spirochaetia; Treponematales; Treponemataceae; Treponema
Glycoside Hydrolases (GH) in 5 proteins; GlycosylTransferases (GT) in 5 proteins; Carbohydrate-Binding Modules (CBM) in 7 proteins

GH23
  KEA56_00210 [QUK95399.1]
GH23+CBM50+CBM50
  KEA56_03110 [QUK95005.1]
GH57
  KEA56_00760 [QUK95495.1]
  KEA56_01775 [QUK95665.1]
GH63
  KEA56_04615 [QUK95270.1]
GT26
  KEA56_01410 [QUK95604.1]
GT28
  KEA56_02600 (MurG) [QUK95805.1]
GT51
  KEA56_03535 [QUK95075.1]
GT119
  KEA56_02480 (RodA) [QUK95788.1]
  KEA56_01920 (FtsW) [QUK95691.1]
CBM50
  KEA56_00205 [QUK95398.1]
  KEA56_03540 [QUK95863.1]
  KEA56_00800 [QUK95503.1]
  KEA56_01315 [QUK95589.1]
CBM50+CBM50
  KEA56_04295 [QUK95215.1]
  KEA56_02195 [QUK95741.1]